One subsystem of AGORA2 Pseudomonas fragi NBRC 3458, a genome-scale metabolic model of Pseudomonas fragi NBRC 3458, version 2.01: 150 reactions and 109 genes.
Reactions are grouped by the subsystem they have in other AGORA2 strains.

1. Demand for ATP, Cytosolic
   ATP + H2O -> ADP + H+ + phosphate  (cytoplasm)

2. DNA replication
   -> DNA replication  (cytoplasm)
   Genes: PFR01S_RS01285 and PFR01S_RS00740 and PFR01S_RS02170 and PFR01S_RS12950 and PFR01S_RS12945 and PFR01S_RS11970 and unknown gene and PFR01S_RS08480 and PFR01S_RS22895 and PFR01S_RS16845 and PFR01S_RS16565 and unknown gene and PFR01S_RS16855 and PFR01S_RS08495 and PFR01S_RS01300 and unknown gene and PFR01S_RS08125 and PFR01S_RS16150 and unknown gene and PFR01S_RS17035 and PFR01S_RS09255 and PFR01S_RS09735 and PFR01S_RS08485

3. Protein biosynthesis
   -> Protein biosynthesis  (cytoplasm)
   Genes: PFR01S_RS03825 and PFR01S_RS13755 and PFR01S_RS16695 and PFR01S_RS03830 and PFR01S_RS00745 and PFR01S_RS04360 and PFR01S_RS16760 and PFR01S_RS14645 and PFR01S_RS16615 and PFR01S_RS03850 and PFR01S_RS16765 and PFR01S_RS17145 and PFR01S_RS12700 and (PFR01S_RS04885 or PFR01S_RS07380) and PFR01S_RS16710 and PFR01S_RS07470 and PFR01S_RS08525 and PFR01S_RS16725 and PFR01S_RS14625 and PFR01S_RS16740 and PFR01S_RS16685 and PFR01S_RS16635 and PFR01S_RS06325 and unknown gene and PFR01S_RS11980 and PFR01S_RS16140 and PFR01S_RS20175 and PFR01S_RS17465 and PFR01S_RS08530 and PFR01S_RS16700 and PFR01S_RS11895 and PFR01S_RS11450 and PFR01S_RS16645 and PFR01S_RS02165 and PFR01S_RS16705 and PFR01S_RS16670 and PFR01S_RS20045 and PFR01S_RS14640 and (PFR01S_RS22730 or PFR01S_RS10355 or PFR01S_RS04635 or PFR01S_RS11455 or PFR01S_RS21200) and PFR01S_RS14635 and PFR01S_RS19885 and PFR01S_RS16650 and PFR01S_RS01475 and PFR01S_RS08560 and PFR01S_RS16720 and PFR01S_RS08475 and PFR01S_RS16630 and unknown gene and PFR01S_RS16655 and PFR01S_RS16665 and PFR01S_RS01925 and PFR01S_RS04355 and PFR01S_RS11460 and PFR01S_RS16625 and PFR01S_RS03470 and PFR01S_RS09210 and PFR01S_RS07045 and PFR01S_RS16715 and PFR01S_RS16745 and PFR01S_RS16770 and PFR01S_RS16680 and PFR01S_RS00735 and PFR01S_RS16640 and PFR01S_RS01480 and PFR01S_RS16675 and PFR01S_RS16600 and PFR01S_RS16660 and PFR01S_RS03475 and PFR01S_RS16605 and PFR01S_RS16610 and PFR01S_RS04330 and PFR01S_RS20030 and PFR01S_RS01490 and PFR01S_RS14650 and PFR01S_RS03870 and PFR01S_RS16690 and PFR01S_RS16590

4. RNA transcription
   -> RNA transcription  (cytoplasm)
   Genes: PFR01S_RS13775 and PFR01S_RS17115 and unknown gene and PFR01S_RS20035 and PFR01S_RS20135 and PFR01S_RS08470 and PFR01S_RS16750 and PFR01S_RS02175 and unknown gene and PFR01S_RS16755 and unknown gene and PFR01S_RS02140 and PFR01S_RS16595

Boundary reactions, cytoplasm, leaves the system: 4-Hydroxy-benzyl alcohol; 5-deoxyribose; 5-Methylthio-D-ribose.

Boundary reactions, extracellular, both ways: meso-2,6-Diaminoheptanedioate; 2-Hydroxyphenylacetate; 4-Aminobutanoate; L-cysteate(1-); Acetate; Acetoacetate; N-acetyl-D-glucosamine; Adenosylcobalamin; 2-Oxoglutarate; D-alanine; L-alanyl-L-aspartate; L-alanyl-L-glutamine; L-alanyl-L-glutamate; L-alanylglycine; L-alanyl-L-histidine; L-alanyl-L-leucine; L-alanyl-L-threonine; Allantoin; L-arabinose; Arbutin; L-arginine; arsenite; arsenate; L-aspartate; (R)-3-hydroxybutyrate; Butyrate; butanesulfonate; benzoate; Benzamide; calcium(2+); Cob(I)alamin; Cob(II)alamin; Cadmium; L-cysteinylglycine; Choline; Citrate; Chloride; Carbon dioxide; Co2+; cytosine; Cu2+; 2-deoxy-D-ribose; Ethanolamine; ethanesulfonate; Fe2+; Fe3+; Ferrichrome; D-Fructose; Fumarate; D-Galactarate; D-Galactonate; galactitol; D-Glucosamine; glycolaldehyde; D-glucose; D-glucarate(2-); L-glutamate; Glycine; Glycyl-L-asparagine; Glycyl-L-aspartate; glycine betaine; Glycerol; Glycerol 3-phosphate; Gly-Cys; Glycyl-L-glutamine; Glycyl-L-glutamate; Glycylleucine; Glycyl-L-methionine; Glycylphenylalanine; Glycylproline; Glycyl-L-tyrosine; proton; Water; Hexadecanoate (n-C16:0); hexanesulfonate; Hg2+; L-histidine; Hypoxanthine; L-isoleucine; myo-inositol; Isethionic acid; potassium; D-lactate; L-lactate; L-leucine; L-lysine; L-malate; Maltose; Maltohexaose; maltotriose; D-Mannose; D-Methionine; L-methionine; L-methionyl-L-alanine; L-methionine-R-sulfoxide; L-Methionine Sulfoxide; magnesium; Mn2+; D-Mannitol; 3-(n-Morpholino)Propanesulfonic Acid; Menaquinone 7; methanesulfonate; Sodium; Ammonium; nickel; NMN; Nitrite; Nitrate; O2; octadecanoate (n-C18:0); Ornithine; oxalate(2-); Lead; L-phenylalanine; Protoheme; hydrogenphosphate; Diphosphate; L-proline; Putrescine; D-ribose; Riboflavin; Salicin; D-glucitol; D-serine; L-serine; sulfate; Spermidine; Succinate; Sucrose; sulfoacetate; Taurine; Thiamin; Trehalose; L-tryptophan; thiosulfate(2-); tetradecanoate (n-C14:0); L-tyrosine; uracil; Urea; L-valine; Xanthine; Zinc.

Boundary reactions, cytoplasm, both ways: Produced biomass.

Subsystem: Exchange/demand reaction